Coenzyme metabolism > FMN/FAD biosynthesis > ribitol kinase
Spirodela polyrhiza, MapMan bin assignment (MapMan store resource 545)

Identifier: 7.10.1
Parent bin: Coenzyme metabolism > FMN/FAD biosynthesis

Genes assigned to this bin (1):
- spipo12g0053400
